# Tyrosine metabolism - Conchiformibius kuhniae
KEGG pathway ckh00350
Organism: Conchiformibius kuhniae (Prokaryotes > Bacteria > Betaproteobacteria > Conchiformibius)
Derived from the reference map by orthology, which does not show that the pathway is active here.
Class: Metabolism > Amino acid metabolism

Reactions
- L-Tyrosine <=> 3-(4-Hydroxyphenyl)pyruvate. L-Tyrosine + 2-Oxoglutarate <=> 3-(4-Hydroxyphenyl)pyruvate + L-Glutamate (R00734, EC 2.6.1.9). Catalysed by histidinol-phosphate aminotransferase: hisC (LVJ77_11145).
- 4-Hydroxyphenylacetate => 3,4-Dihydroxyphenylacetate. 4-Hydroxyphenylacetate + Oxygen + NADH + H+ <=> 3,4-Dihydroxyphenylacetate + NAD+ + H2O (R02698, EC 1.14.14.9). Catalysed by flavin reductase (NADH): hpaC (LVJ77_06040).
- 3-Hydroxyphenylacetate => 3,4-Dihydroxyphenylacetate. 3-Hydroxyphenylacetate + Oxygen + NADH + H+ <=> 3,4-Dihydroxyphenylacetate + NAD+ + H2O (R03299, EC 1.14.14.9). Catalysed by flavin reductase (NADH): hpaC.
- 3,4-Dihydroxyphenylethyleneglycol <=> 3,4-Dihydroxymandelaldehyde. 3,4-Dihydroxyphenylethyleneglycol + NAD+ <=> 3,4-Dihydroxymandelaldehyde + NADH + H+ (R04880, EC 1.1.1.1). Catalysed by alcohol dehydrogenase: LVJ77_06880; alcohol dehydrogenase: LVJ77_08345.
